Pathway: Vancomycin resistance - Corynebacterium riegelii
KEGG pathway crie01502
Organism: Corynebacterium riegelii (Prokaryotes > Bacteria > Actinomycetota > Corynebacterium)
The steps and any description are KEGG's general ones. This genome's genes are matched to them by orthology.
Only part of this genome's gene assignments is listed here.
Class: Human Diseases > Drug resistance: antimicrobial

Interactions and regulation (reference wiring, genes placed by orthology):
Vancomycin is linked to AK829_05280 [vanSAc] (relation type not given).

Genes:
AK829_01550: phospho-N-acetylmuramoyl-pentapeptide-transferase [K01000; EC 2.7.8.13]
AK829_07765: alanine racemase [K01775; EC 5.1.1.1]
AK829_04115: D-alanine--D-alanine ligase [K01921; EC 6.3.2.4]
AK829_01545: UDP-N-acetylmuramoyl-tripeptide--D-alanyl-D-alanine ligase [K01929; EC 6.3.2.10]
AK829_01565: UDP-diphospho-muramoylpentapeptide beta-N-acetylglucosaminyltransferase [K02563; EC 2.4.1.227]
AK829_05280: hypothetical protein [K18351; EC 2.7.13.3]
